L-arginine biosynthesis in Hansschlegelia quercus

Class: Amino-acid biosynthesis. Proteins placed by automatic annotation (unreviewed entries).

Sub-pathway: N(2)-acetyl-L-ornithine from L-glutamate
Step 1 of 4: amino-acid N-acetyltransferase (EC 2.3.1.1); glutamate N-acetyltransferase (EC 2.3.1.35). Genes: argJ (EYR15_09350, A0A4Q9GID9)
  L-glutamate + acetyl-CoA = N-acetyl-L-glutamate + CoA + H(+) [RHEA:24292]
  N(2)-acetyl-L-ornithine + L-glutamate = N-acetyl-L-glutamate + L-ornithine [RHEA:15349]
Step 2 of 4: acetylglutamate kinase (EC 2.7.2.8). Genes: argB (EYR15_14430, A0A4Q9GAX9)
  N-acetyl-L-glutamate + ATP = N-acetyl-L-glutamyl 5-phosphate + ADP [RHEA:14629]
Step 3 of 4: N-acetyl-gamma-glutamyl-phosphate reductase (EC 1.2.1.38). Genes: argC (EYR15_04740, A0A4Q9GN52)
  N-acetyl-L-glutamate 5-semialdehyde + phosphate + NADP(+) = N-acetyl-L-glutamyl 5-phosphate + NADPH + H(+) [RHEA:21588]
Step 4 of 4: acetylornithine transaminase (EC 2.6.1.11). Genes: argD (EYR15_09030, A0A4Q9GQQ5)
  N(2)-acetyl-L-ornithine + 2-oxoglutarate = N-acetyl-L-glutamate 5-semialdehyde + L-glutamate [RHEA:18049]

Sub-pathway: carbamoyl phosphate from bicarbonate
Step 1 of 1: carbamoyl-phosphate synthase (glutamine-hydrolyzing) (EC 6.3.5.5). Genes: carA (EYR15_01270, A0A4Q9GMX2)
  hydrogencarbonate + L-glutamine + 2 ATP + H2O = carbamoyl phosphate + L-glutamate + 2 ADP + phosphate + 2 H(+) [RHEA:18633]
  L-glutamine + H2O = L-glutamate + NH4(+) [RHEA:15889]
Step 1 of 1: carbamoyl-phosphate synthase (glutamine-hydrolyzing) (EC 6.3.5.5); carbamoyl-phosphate synthase (ammonia) (EC 6.3.4.16). Genes: carB (EYR15_01300, A0A4V6MTL3)
  hydrogencarbonate + L-glutamine + 2 ATP + H2O = carbamoyl phosphate + L-glutamate + 2 ADP + phosphate + 2 H(+) [RHEA:18633]
  hydrogencarbonate + NH4(+) + 2 ATP = carbamoyl phosphate + 2 ADP + phosphate + 2 H(+) [RHEA:18029]

Sub-pathway: L-arginine from L-ornithine and carbamoyl phosphate
Step 2 of 3: argininosuccinate synthase (EC 6.3.4.5). Genes: argG (EYR15_14685, A0A4V2JDE6)
  L-citrulline + L-aspartate + ATP = 2-(N(omega)-L-arginino)succinate + AMP + diphosphate + H(+) [RHEA:10932]
Step 3 of 3: argininosuccinate lyase (EC 4.3.2.1). Genes: argH (EYR15_14560, A0A4Q9GAZ1)
  2-(N(omega)-L-arginino)succinate = fumarate + L-arginine [RHEA:24020]
